Butanoate metabolism - Roseateles depolymerans
KEGG pathway rdp00650
Organism: Roseateles depolymerans (Prokaryotes > Bacteria > Betaproteobacteria > Roseateles)
The steps and any description are KEGG's general ones. This genome's genes are matched to them by orthology.
Class: Metabolism > Carbohydrate metabolism

## Ketone body biosynthesis, acetyl-CoA => acetoacetate/3-hydroxybutyrate/acetone (module M00088, partly present)
1. Acetyl-CoA <=> Acetoacetyl-CoA. 2 Acetyl-CoA <=> CoA + Acetoacetyl-CoA (R00238, EC 2.3.1.9). Catalysed by acetyl-CoA C-acetyltransferase: RD2015_1346, RD2015_829.
2. Acetoacetyl-CoA + Acetyl-CoA => (S)-3-Hydroxy-3-methylglutaryl-CoA. Reaction R01978. No gene is listed for this step.
3. (S)-3-Hydroxy-3-methylglutaryl-CoA => Acetoacetate + Acetyl-CoA. (S)-3-Hydroxy-3-methylglutaryl-CoA <=> Acetyl-CoA + Acetoacetate (R01360, EC 4.1.3.4). Catalysed by hydroxymethylglutaryl-CoA lyase: RD2015_4338.
4. Acetoacetate <=> (R)-3-Hydroxybutanoate. (R)-3-Hydroxybutanoate + NAD+ <=> Acetoacetate + NADH + H+ (R01361, EC 1.1.1.30). Catalysed by 3-hydroxybutyrate dehydrogenase: RD2015_2871, RD2015_3390.
5. From the product of step 3: Acetoacetate => Acetone. Acetoacetate <=> Acetone + CO2 (R01366, EC 4.1.1.4). Catalysed by acetoacetate decarboxylase: RD2015_2872.

## Further reactions
  Succinate semialdehyde => Succinate. Succinate semialdehyde + NAD+ + H2O <=> Succinate + NADH + H+ (R00713, EC 1.2.1.16). Catalysed by succinate-semialdehyde dehydrogenase / glutarate-semialdehyde dehydrogenase: RD2015_1692, RD2015_2548.
  Succinate semialdehyde => Succinate. Succinate semialdehyde + NADP+ + H2O <=> Succinate + NADPH + H+ (R00714, EC 1.2.1.16, 1.2.1.79). Catalysed by succinate-semialdehyde dehydrogenase / glutarate-semialdehyde dehydrogenase: RD2015_1692, RD2015_2548.
  Acetoacetate <=> Acetoacetyl-CoA. Succinyl-CoA + Acetoacetate <=> Succinate + Acetoacetyl-CoA (R00410, EC 2.8.3.5). Catalysed by 3-oxoacid CoA-transferase subunit A: RD2015_1938; 3-oxoacid CoA-transferase subunit B: RD2015_1939.
  Succinate <=> Fumarate. Quinone + Succinate <=> Hydroquinone + Fumarate (R02164, EC 1.3.5.1). Catalysed by succinate dehydrogenase flavoprotein subunit: RD2015_2756; succinate dehydrogenase iron-sulfur subunit: RD2015_2755; succinate dehydrogenase cytochrome b subunit: RD2015_2758; succinate dehydrogenase membrane anchor subunit: RD2015_2757.
  (R)-Malate <=> Pyruvate. (R)-Malate + NAD+ <=> Pyruvate + CO2 + NADH + H+ (R00215, EC 1.1.1.83). Catalysed by tartrate dehydrogenase/decarboxylase / D-malate dehydrogenase: RD2015_42.
  Pyruvate => (S)-2-Acetolactate. (S)-2-Acetolactate + CO2 <=> 2 Pyruvate (R00226, EC 2.2.1.6). Catalysed by acetolactate synthase I/II/III large subunit: RD2015_1439, RD2015_3404; acetolactate synthase I/III small subunit: RD2015_1440.
  Butanoyl-CoA => Crotonoyl-CoA. Butanoyl-CoA + FAD <=> FADH2 + Crotonoyl-CoA (R01175, EC 1.3.8.1). Catalysed by butyryl-CoA dehydrogenase: RD2015_831.
  Crotonoyl-CoA <=> (S)-3-Hydroxybutanoyl-CoA. (S)-3-Hydroxybutanoyl-CoA <=> Crotonoyl-CoA + H2O (R03026, EC 4.2.1.17). Catalysed by enoyl-CoA hydratase: RD2015_4068.
  (S)-3-Hydroxybutanoyl-CoA <=> Acetoacetyl-CoA. (S)-3-Hydroxybutanoyl-CoA + NAD+ <=> Acetoacetyl-CoA + NADH + H+ (R01975, EC 1.1.1.35). Catalysed by 3-hydroxyacyl-CoA dehydrogenase: RD2015_1192, RD2015_1392.
  (S)-3-Hydroxybutanoyl-CoA <=> Acetoacetyl-CoA. (S)-3-Hydroxybutanoyl-CoA + NADP+ <=> Acetoacetyl-CoA + NADPH + H+ (R01976, EC 1.1.1.157). Catalysed by 3-hydroxybutyryl-CoA dehydrogenase: RD2015_4472.
  (R)-3-Hydroxybutanoyl-CoA <=> Acetoacetyl-CoA. (R)-3-Hydroxybutanoyl-CoA + NADP+ <=> Acetoacetyl-CoA + NADPH + H+ (R01977, EC 1.1.1.36). Catalysed by acetoacetyl-CoA reductase: RD2015_1347.
  (R)-3-Hydroxybutanoyl-CoA <=> Poly-beta-hydroxybutyrate. n (R)-3-Hydroxybutanoyl-CoA <=> Poly-beta-hydroxybutyrate + n CoA (R04254, EC 2.3.1.304). Catalysed by poly[(R)-3-hydroxyalkanoate] polymerase subunit PhaC: RD2015_1345.
  Poly-beta-hydroxybutyrate <=> (R)-3-((R)-3-Hydroxybutanoyloxy)butanoate. Poly-beta-hydroxybutyrate + H2O <=> Poly[(R)-3-hydroxybutanoate]x + (R)-3-((R)-3-Hydroxybutanoyloxy)butanoate (R05118, EC 3.1.1.75). Catalysed by poly(3-hydroxybutyrate) depolymerase: RD2015_2003.
  4-Hydroxybutanoic acid <=> Succinate semialdehyde. 4-Hydroxybutanoic acid + NAD+ <=> Succinate semialdehyde + NADH + H+ (R01644, EC 1.1.1.61). Catalysed by 4-hydroxybutyrate dehydrogenase: RD2015_3162.

## Compounds on the reference map, across all species
Pyruvate; Acetyl-CoA; L-Glutamate; 2-Oxoglutarate; Succinate; Succinyl-CoA; Fumarate; Methanol; Butanoyl-CoA; Acetoacetate; Acetone; Succinate semialdehyde; Butanoic acid; Acetoacetyl-CoA; 4-Aminobutanoate; (S)-3-Hydroxy-3-methylglutaryl-CoA; (R)-Malate; Diacetyl; (R)-Acetoin; Crotonoyl-CoA; 4-Hydroxybutanoic acid; (R)-3-Hydroxybutanoate; (S)-3-Hydroxybutanoyl-CoA; Maleic acid; Butanal; (S)-Acetoin; Propan-2-ol; Vinylacetyl-CoA; Glutaconyl-1-CoA; Butanoylphosphate; 2-Hydroxyglutarate; (R,R)-Butane-2,3-diol; (S,S)-Butane-2,3-diol; 2-Hydroxyglutaryl-CoA; (R)-3-Hydroxybutanoyl-CoA; (R)-3-((R)-3-Hydroxybutanoyloxy)butanoate; (S)-2-Acetolactate; 1-Butanol; Poly-beta-hydroxybutyrate; 3-Butynoate; 3-Butyn-1-al; 3-Butyn-1-ol; 4-Hydroxybutyryl-CoA; Methyl acetate; meso-2,3-Butanediol; Propane; Butane

## Related pathways
  Glycolysis / Gluconeogenesis; Citrate cycle (TCA cycle); Alanine, aspartate and glutamate metabolism; Arginine and proline metabolism; Pyruvate metabolism; Vitamin B6 metabolism
